RFESD
Organism: Homo sapiens
Evidence: text mining, prediction, high-throughput screens or automatic expansion of pathway diagrams; not curated as such by hand
Identifier: Q8TAC1
Protein name: Rieske domain-containing protein

Text-mined or predicted regulation:
Transcription factors without a cited paper, each regulates transcription of RFESD: CTCF, E2F4, EGR1, ESR1, ETS1, GATA2, GATA3, HNF4A, STAT1, TFAP2C [PAZAR, DoRothEA confidence D]; FOXA1 [ENCODE-proximal, PAZAR, DoRothEA confidence D]; GATA1, NR3C1 [ENCODE-proximal]; ZNF639 [ReMap, DoRothEA confidence D]